Glycogen biosynthesis in Vanderwaltozyma polyspora DSM 70294

Class: Glycan biosynthesis. Proteins placed by automatic annotation (unreviewed entries).

Member: glycogen(starch) synthase (EC 2.4.1.11). Genes: Kpol_1069p14 (A7TRC3), Kpol_295p5 (A7TT19)
  [(1->4)-alpha-D-glucosyl](n) + UDP-alpha-D-glucose = [(1->4)-alpha-D-glucosyl](n+1) + UDP + H(+) [RHEA:18549]
